Lelliottia_amnigena_S30_bc30_testmultiplegenomes (TheMEMOLab/SalmonMicrobialGenomeAtlas_SMGA): Pyruvate metabolism
Organism: Lelliottia amnigena
27 reactions and 51 genes.

- D-Glyceraldehyde + H+ + NADH ⇌ Glycerol + NAD+ in the cytosol. alcohol dehydrogenase (glycerol) (EC 1.1.1.21, 1.1.1.72), encoded by Lelliottia_amnigena_S30_bc30__testmultiplegenomes.RAST.CDS.322 or Lelliottia_amnigena_S30_bc30__testmultiplegenomes.RAST.CDS.320 or Lelliottia_amnigena_S30_bc30__testmultiplegenomes.RAST.CDS.321 or Lelliottia_amnigena_S30_bc30__testmultiplegenomes.RAST.CDS.4247 or Lelliottia_amnigena_S30_bc30__testmultiplegenomes.RAST.CDS.1966 or Lelliottia_amnigena_S30_bc30__testmultiplegenomes.RAST.CDS.2700.
- H+ + NADH + Propanal ⇌ NAD+ + 1-Propanol in the cytosol. alcohol dehydrogenase Propanal, encoded by Lelliottia_amnigena_S30_bc30__testmultiplegenomes.RAST.CDS.320 or Lelliottia_amnigena_S30_bc30__testmultiplegenomes.RAST.CDS.322 or Lelliottia_amnigena_S30_bc30__testmultiplegenomes.RAST.CDS.321 or Lelliottia_amnigena_S30_bc30__testmultiplegenomes.RAST.CDS.4247 or Lelliottia_amnigena_S30_bc30__testmultiplegenomes.RAST.CDS.2700 or Lelliottia_amnigena_S30_bc30__testmultiplegenomes.RAST.CDS.1966.
- H2O + (S)-lactaldehyde + NAD+ → 2 H+ + L-lactate + NADH in the cytosol. Lactaldehyde Dehydrogenase (EC 1.2.1.22), encoded by Lelliottia_amnigena_S30_bc30__testmultiplegenomes.RAST.CDS.2224 or Lelliottia_amnigena_S30_bc30__testmultiplegenomes.RAST.CDS.4721 or Lelliottia_amnigena_S30_bc30__testmultiplegenomes.RAST.CDS.1965.
- 2 Ferricytochrome c + L-lactate → 2 Ferrocytochrome C + 2 H+ + Pyruvate in the cytosol. L-Lactate dehydrogenase, irreversible, encoded by Lelliottia_amnigena_S30_bc30__testmultiplegenomes.RAST.CDS.1980.
- 2-Oxobutanoate + H+ + Pyruvate → (S)-2-Aceto-2-hydroxybutanoate + CO2 in the cytosol. 2-aceto-2-hydroxybutanoate synthase (EC 2.2.1.6), encoded by Lelliottia_amnigena_S30_bc30__testmultiplegenomes.RAST.CDS.4564 or (Lelliottia_amnigena_S30_bc30__testmultiplegenomes.RAST.CDS.2293 or Lelliottia_amnigena_S30_bc30__testmultiplegenomes.RAST.CDS.2095 or Lelliottia_amnigena_S30_bc30__testmultiplegenomes.RAST.CDS.1439) or (Lelliottia_amnigena_S30_bc30__testmultiplegenomes.RAST.CDS.1438 or Lelliottia_amnigena_S30_bc30__testmultiplegenomes.RAST.CDS.2294 or Lelliottia_amnigena_S30_bc30__testmultiplegenomes.RAST.CDS.2094).
- D-lactate + NAD+ ⇌ H+ + NADH + Pyruvate in the cytosol. D-Lactate Dehydrogenase (EC 1.1.1.28), encoded by Lelliottia_amnigena_S30_bc30__testmultiplegenomes.RAST.CDS.4741 or Lelliottia_amnigena_S30_bc30__testmultiplegenomes.RAST.CDS.3721 or Lelliottia_amnigena_S30_bc30__testmultiplegenomes.RAST.CDS.4740.
- CoA + NAD+ + Pyruvate → Acetyl-CoA + CO2 + NADH in the cytosol. pyruvate dehydrogenase (EC 1.2.1, 1.2.1.51, 1.2.4.1), encoded by Lelliottia_amnigena_S30_bc30__testmultiplegenomes.RAST.CDS.1394 or Lelliottia_amnigena_S30_bc30__testmultiplegenomes.RAST.CDS.1396 or Lelliottia_amnigena_S30_bc30__testmultiplegenomes.RAST.CDS.1394 or Lelliottia_amnigena_S30_bc30__testmultiplegenomes.RAST.CDS.1395.
- Acetaldehyde + CoA + NAD+ ⇌ Acetyl-CoA + H+ + NADH in the cytosol. acetaldehyde dehydrogenase (acetylating) (EC 1.2.1.10), encoded by (Lelliottia_amnigena_S30_bc30__testmultiplegenomes.RAST.CDS.1966 or Lelliottia_amnigena_S30_bc30__testmultiplegenomes.RAST.CDS.2700 or Lelliottia_amnigena_S30_bc30__testmultiplegenomes.RAST.CDS.4247 or Lelliottia_amnigena_S30_bc30__testmultiplegenomes.RAST.CDS.321 or Lelliottia_amnigena_S30_bc30__testmultiplegenomes.RAST.CDS.322 or Lelliottia_amnigena_S30_bc30__testmultiplegenomes.RAST.CDS.320) or Lelliottia_amnigena_S30_bc30__testmultiplegenomes.RAST.CDS.4247.
- Acetyl-CoA + Carboxybiotin-carboxyl-carrier protein → Holocarboxylase (biotin covalent bound to Lys residue of apoC) + Malonyl-CoA in the cytosol. Acetyl-CoA:carbon-dioxide ligase (ADP-forming), encoded by Lelliottia_amnigena_S30_bc30__testmultiplegenomes.RAST.CDS.1330 and Lelliottia_amnigena_S30_bc30__testmultiplegenomes.RAST.CDS.3575.
- Acetyl-CoA + CO2 + Reduced ferredoxin ⇌ CoA + Oxidized ferredoxin + H+ + Pyruvate in the cytosol. Pyruvate-flavodoxin oxidoreductase (EC 1.2.7.-), encoded by Lelliottia_amnigena_S30_bc30__testmultiplegenomes.RAST.CDS.4423.
- CoA + Pyruvate → Acetyl-CoA + Formate in the cytosol. pyruvate formate lyase (EC 2.3.1.54), encoded by Lelliottia_amnigena_S30_bc30__testmultiplegenomes.RAST.CDS.682 or Lelliottia_amnigena_S30_bc30__testmultiplegenomes.RAST.CDS.683 or Lelliottia_amnigena_S30_bc30__testmultiplegenomes.RAST.CDS.774 or Lelliottia_amnigena_S30_bc30__testmultiplegenomes.RAST.CDS.2802.
- Acetyl-CoA + phosphate ⇌ Acetyl phosphate + CoA in the cytosol. phosphotransacetylase (EC 2.3.1.8), encoded by Lelliottia_amnigena_S30_bc30__testmultiplegenomes.RAST.CDS.3603.
- Acetate + ATP ⇌ Acetyl phosphate + ADP in the cytosol. acetate kinase (EC 2.7.2.1, 2.7.2.15), encoded by Lelliottia_amnigena_S30_bc30__testmultiplegenomes.RAST.CDS.3604 or Lelliottia_amnigena_S30_bc30__testmultiplegenomes.RAST.CDS.2801.
- Acetyl phosphate + H2O → Acetate + H+ + phosphate in the cytosol. acylphosphatase (2) (EC 3.6.1.7), encoded by Lelliottia_amnigena_S30_bc30__testmultiplegenomes.RAST.CDS.614 or Lelliottia_amnigena_S30_bc30__testmultiplegenomes.RAST.CDS.3203.
- Formate + H+ → CO2 + Hydrogen in the cytosol. Formate-hydrogen lyase, encoded by Lelliottia_amnigena_S30_bc30__testmultiplegenomes.RAST.CDS.3191 or Lelliottia_amnigena_S30_bc30__testmultiplegenomes.RAST.CDS.3192 or Lelliottia_amnigena_S30_bc30__testmultiplegenomes.RAST.CDS.3194 or Lelliottia_amnigena_S30_bc30__testmultiplegenomes.RAST.CDS.3193 or Lelliottia_amnigena_S30_bc30__testmultiplegenomes.RAST.CDS.3195 or Lelliottia_amnigena_S30_bc30__testmultiplegenomes.RAST.CDS.3190.
- H2O + Pyruvate + Ubiquinone-8 → Acetate + CO2 + Ubiquinol-8 in the cytosol. pyruvate oxidase, encoded by Lelliottia_amnigena_S30_bc30__testmultiplegenomes.RAST.CDS.723.
- H+ + Pyruvate → Acetaldehyde + CO2 in the cytosol. pyruvate decarboxylase (EC 4.1.1.1), encoded by Lelliottia_amnigena_S30_bc30__testmultiplegenomes.RAST.CDS.3542.
- L-lactate + Ubiquinone-8 → Pyruvate + Ubiquinol-8 in the cytosol. L-Lactate dehydrogenase (ubiquinone) (EC 1.1.2.3), encoded by Lelliottia_amnigena_S30_bc30__testmultiplegenomes.RAST.CDS.4657 or Lelliottia_amnigena_S30_bc30__testmultiplegenomes.RAST.CDS.1980.
- L-lactate + Menaquinone 8 → Menaquinol 8 + Pyruvate in the cytosol. L-Lactate dehydrogenase (menaquinone) (EC 1.1.2.3), encoded by Lelliottia_amnigena_S30_bc30__testmultiplegenomes.RAST.CDS.4657 or Lelliottia_amnigena_S30_bc30__testmultiplegenomes.RAST.CDS.1980.
- L-malate + NADP+ → CO2 + NADPH + Pyruvate in the cytosol. Malic Enzyme (NADP) (EC 1.1.1.40), encoded by Lelliottia_amnigena_S30_bc30__testmultiplegenomes.RAST.CDS.3505.
- H+ + Oxaloacetate + phosphate ⇌ CO2 + H2O + Phosphoenolpyruvate in the cytosol. phosphoenolpyruvate carboxylase, reversible, encoded by Lelliottia_amnigena_S30_bc30__testmultiplegenomes.RAST.CDS.2276.
- glycerone + Phosphoenolpyruvate → Dihydroxyacetone phosphate + Pyruvate in the cytosol. Dihydroxyacetone phosphotransferase (EC 2.7.1.121), encoded by Lelliottia_amnigena_S30_bc30__testmultiplegenomes.RAST.CDS.3522.
- Dihydroxyacetone phosphate → methylglyoxal + phosphate in the cytosol. Methylglyoxal Synthase (EC 4.2.3.3), encoded by Lelliottia_amnigena_S30_bc30__testmultiplegenomes.RAST.CDS.619.
- H+ + methylglyoxal + NADPH → hydroxyacetone + NADP+ in the cytosol. Aldose Reductase (Methylglyoxal) (EC 1.1.1, 1.1.1.-), encoded by Lelliottia_amnigena_S30_bc30__testmultiplegenomes.RAST.CDS.2915.
- Reduced glutathione + methylglyoxal → (R)-S-lactoylglutathionate(1-) in the cytosol. Lactoylglutathione Lyase (EC 4.4.1.5), encoded by Lelliottia_amnigena_S30_bc30__testmultiplegenomes.RAST.CDS.248.
- H2O + (R)-S-lactoylglutathionate(1-) → Reduced glutathione + H+ + D-lactate in the cytosol. Hydroxyacylglutathione Hydrolase (EC 3.1.2.6), encoded by Lelliottia_amnigena_S30_bc30__testmultiplegenomes.RAST.CDS.1308.
- D-lactate + Ubiquinone-8 → Pyruvate + Ubiquinol-8 in the cytosol. D-lactate dehydrogenase, encoded by Lelliottia_amnigena_S30_bc30__testmultiplegenomes.RAST.CDS.4740 or Lelliottia_amnigena_S30_bc30__testmultiplegenomes.RAST.CDS.4741 or Lelliottia_amnigena_S30_bc30__testmultiplegenomes.RAST.CDS.3721.